Organism: Zea mays Oh43
Source: MaizeGDB_E2P2_Oh43 E2P2 pathway table (computationally predicted pathway/genome database)

Reaction steps:
1. (2S)-naringenin + NADPH + H+ => apiforol + NADP+ (EC 1.1.1.234)
   enzyme: flavanone 4-reductase, encoded by Zm00039ab118370, Zm00039ab203300, Zm00039ab253000, Zm00039ab441040, Zm00039ab441050, Zm00039ab441060
2. apiforol + 2-oxoglutarate + dioxygen => apigeninidin + succinate + CO2 + 2 H2O (EC 1.14.20.-)
   no enzyme is linked to this step in the database
3. UDP-α-D-glucose + apigeninidin => apigeninidin 5-O-glucoside + UDP + H+ (EC 2.4.1.-)
   no enzyme is linked to this step in the database

Genes (6): Zm00039ab118370, Zm00039ab203300, Zm00039ab253000, Zm00039ab441040, Zm00039ab441050, Zm00039ab441060

The pathway described above is: apigeninidin 5-O-glucoside biosynthesis

Identifier: PWY-7253
Pathway class: Anthocyanin Biosynthesis
Linked pathways: (2S)-naringenin -> luteolin biosynthesis
Expected taxonomic range: Viridiplantae
Expected taxonomic range: Viridiplantae
References: PMID 11402179, 15944692, 16832053, 12667486, 20458497

Summary (from the reference record of this pathway):
Anthocyanins can be divided in two groups, the common 3-hydroxyanthocyanins which bear a hydroxyl group at the 3-position of the C-ring and the rare 3-deoxyanthocyanidins which are lacking this hydroxyl group. 3-Deoxyanthocyanidins are found mostly in mosses and ferns and have been reported in higher plants especially in the New World angiosperm families Gesneriaceae and Bignoniaceae and some members of the Poaceae such as maize, sorghum and sugarcane. In the highly developed Gesneriaceae species the 3-deoxyanthocyanidins are mostly involved in providing orange-red to scarlet flower colors which have been discussed as attractants for bird pollinators. In addition, they are known to be induced as phytoalexins in response to pathogenic attacks in apple and sorghum [PMID 12667486]. The occurrence of the 3-deoxyanthocyanidins apigeninidin (this pathway) and luteolinidin has been reported from petals of Sinningia cardinalis and silk tissue of maize. Both 3-deoxyanthocyanidins are precursors to the corresponding 5-O-glucosides, i.e. apigeninidin 5-O-glucoside (this pathway) and luteolinidin 5-O-glucoside (see luteolinidin 5-O-glucoside biosynthesis) and the polymerized phlobaphenes in maize [PMID 11402179]. The first committed step of the pathway is the reduction of the respective flavanones forming flavan 4-ols. The structures of the flavan 4-ols have been questioned and a retrodihydrochalcone structure (2,4,4',6-tetrahydroxydihydrochalcone) proposed instead. However, further research is needed to address this question in more detail. Naringenin is the flavanone that starts the apigeninidin 5-O-glucoside biosynthesis. The flavanone 4-reductase catalyzing this reaction has been purified and characterized from Sinningia and maize. It could be demonstrated that the enzyme had a dual activity as it also accepted dihydroflavonols, hence acted as dihydroflavonol 4-reductase (DFR)/flavanone 4-reductase (FNR). The formation of 3-deoxyanthocyanins is influenced by the activity of the flavonoid 3-hydroxylase (F3H), an enzyme involved in the formation of 3-hydroxyanthocyanins, which also competes for the available flavanones. Is the F3H inhibited, e.g in prohexadione-calcium treated Malus [PMID 12667486] or naturally absent or suppressed in certain genotypes the flavanone 4-reductase directs the substrate flow towards the 3-deoxyanthocyanin biosynthesis as no flavan-3,4-diols are available for the dihydroflavonol 4-reductase to act on. The specific anthocyanidin synthase activity which converts the flavanones (here apiforol) to the 3-deoxyanthocyanidins, i.e. apigeninidin has been shown to be expressed in petals of Sinningia but has not yet been purified and characterized. The final step in the pathway is the formation of the 5-O-glucosides which is catalyzed by the 3-deoxyanthocyanin 5-Oglucosyltransferase. This enzyme has been identified and biochemically characterized in petals of Sinningia cardinalis and shown to be very specific for the 3-deoxyanthocyanidins luteolinidin and apigeninidin (this pathway) because it did not accept any other flavonoid substrates (flavonols, flavones, flavanones, 3-hydroxyanthocyanidins) [PMID 20458497]. It has been classified as an UGT88 enzyme, a phylogenetic clade which involves anthocyanidin 5,3-O-glycosyltransferase (see rose anthocyanin biosynthesis I (via cyanidin 5-O-β-D-glucoside)) [PMID 15944692] and chalcone 4'-O-glucosyltransferase (see aurone biosynthesis) [PMID 16832053].
